# Protein biosynthesis > organelle machinery > translation termination > peptide chain release factor (PrfA)

Organism: Chlamydomonas reinhardtii
Source: MapMan bin assignment (PLAZA 5.0)

Genes assigned to this bin (2):
- CHLRE_06g289350v5 (uncharacterized protein)
- CHLRE_16g673617v5 (uncharacterized protein)

Identifier: 17.7.5.1
Parent bin: Protein biosynthesis > organelle machinery > translation termination
